Organism: Candidatus Termititenax persephonae. Proteins placed by automatic annotation (unreviewed entries).

Member: beta-ketoacyl-[acyl-carrier-protein] synthase III (EC 2.3.1.180); branched-chain beta-ketoacyl-[acyl-carrier-protein] synthase (EC 2.3.1.300). Genes: fabF (NO2_0279, A0A388TF02)
  malonyl-[ACP] + acetyl-CoA + H(+) = 3-oxobutanoyl-[ACP] + CO2 + CoA [RHEA:12080]
  2-methylpropanoyl-CoA + malonyl-[ACP] + H(+) = 4-methyl-3-oxopentanoyl-[ACP] + CO2 + CoA [RHEA:42268]
  3-methylbutanoyl-CoA + malonyl-[ACP] + H(+) = 5-methyl-3-oxohexanoyl-[ACP] + CO2 + CoA [RHEA:42272]
  (2S)-2-methylbutanoyl-CoA + malonyl-[ACP] + H(+) = (4S)-4-methyl-3-oxohexanoyl-[ACP] + CO2 + CoA [RHEA:42276]
Member: 3-oxoacyl-[acyl-carrier-protein] reductase (EC 1.1.1.100). Genes: fabG (NO2_0961, A0A388TI40)
  a (3R)-hydroxyacyl-[ACP] + NADP(+) = a 3-oxoacyl-[ACP] + NADPH + H(+) [RHEA:17397]
Member: beta-ketoacyl-[acyl-carrier-protein] synthase I (EC 2.3.1.41); beta-ketoacyl-[acyl-carrier-protein] synthase II (EC 2.3.1.179). Genes: fabF (NO2_0965, A0A388THR9)
  a fatty acyl-[ACP] + malonyl-[ACP] + H(+) = a 3-oxoacyl-[ACP] + holo-[ACP] + CO2 [RHEA:22836]
  (9Z)-hexadecenoyl-[ACP] + malonyl-[ACP] + H(+) = 3-oxo-(11Z)-octadecenoyl-[ACP] + holo-[ACP] + CO2 [RHEA:55040]
Other members. Genes: accB (NO2_0774, A0A388TGF6), acpP (NO2_0963, A0A388THQ4)

Pathway: fatty acid biosynthesis (lipid metabolism) in Candidatus Termititenax persephonae.
